# Amino acid metabolism > biosynthesis > aspartate family > aspartate-derived amino acids > methionine > salvage pathway > acireductone dioxygenase (ARD)

Organism: Utricularia gibba
Source: MapMan bin assignment (PLAZA 5.0)

Genes assigned to this bin (2):
- unitig_32.g10824
- unitig_748.g8328

Identifier: 4.1.2.2.6.4.5
Parent bin: Amino acid metabolism > biosynthesis > aspartate family > aspartate-derived amino acids > methionine > salvage pathway
